Organism: Ophiostoma piceae UAMH 11346. Proteins placed by automatic annotation (unreviewed entries).

Sub-pathway: (R)-lactate from methylglyoxal
Step 1 of 2: lactoylglutathione lyase (EC 4.4.1.5). Genes: F503_01790 (S3CT78)
  (R)-S-lactoylglutathione = methylglyoxal + glutathione [RHEA:19069]
Step 2 of 2: hydroxyacylglutathione hydrolase (EC 3.1.2.6). Genes: F503_08815 (S3C9P5)
  an S-(2-hydroxyacyl)glutathione + H2O = a 2-hydroxy carboxylate + glutathione + H(+) [RHEA:21864]

Pathway: methylglyoxal degradation (secondary metabolite metabolism) in Ophiostoma piceae UAMH 11346.
